Organism: Paenibacillus lemnae. Proteins placed by automatic annotation (unreviewed entries).

Member: cytochrome-c oxidase (EC 7.1.1.9). Genes: ctaD (HII30_16215, A0A848MAT4)
  4 Fe(II)-[cytochrome c] + O2 + 8 H(+)(in) = 4 Fe(III)-[cytochrome c] + 2 H2O + 4 H(+)(out) [RHEA:11436]
Member: cytochrome-c oxidase (EC 7.1.1.9). Genes: qoxB (HII30_08785, A0A848M704)
  4 Fe(II)-[cytochrome c] + O2 + 8 H(+)(in) = 4 Fe(III)-[cytochrome c] + 2 H2O + 4 H(+)(out) [RHEA:11436]
  2 a quinol + O2 = 2 a quinone + 2 H2O [RHEA:55376]

Pathway: oxidative phosphorylation (energy metabolism) in Paenibacillus lemnae.
